Organism: Oscillochloris trichoides DG-6. Proteins placed by automatic annotation (unreviewed entries).

Sub-pathway: iminoaspartate from L-aspartate (oxidase route)
Step 1 of 1: L-aspartate oxidase (EC 1.4.3.16). Genes: OSCT_1303 (E1IDA2)
  L-aspartate + O2 = iminosuccinate + H2O2 [RHEA:25876]

Sub-pathway: nicotinate D-ribonucleotide from nicotinate
Step 1 of 1: nicotinate phosphoribosyltransferase (EC 6.3.4.21). Genes: OSCT_1543 (E1IDZ2)
  5-phospho-alpha-D-ribose 1-diphosphate + nicotinate + ATP + H2O = nicotinate beta-D-ribonucleotide + ADP + phosphate + diphosphate [RHEA:36163]

Sub-pathway: nicotinate D-ribonucleotide from quinolinate
Step 1 of 1: nicotinate-nucleotide diphosphorylase (carboxylating) (EC 2.4.2.19). Genes: OSCT_1304 (E1IDA3)
  nicotinate beta-D-ribonucleotide + CO2 + diphosphate = quinolinate + 5-phospho-alpha-D-ribose 1-diphosphate + 2 H(+) [RHEA:12733]

Sub-pathway: deamido-NAD(+) from nicotinate D-ribonucleotide
Step 1 of 1: nicotinate-nucleotide adenylyltransferase (EC 2.7.7.18). Genes: nadD (OSCT_2485, E1IGN4)
  nicotinate beta-D-ribonucleotide + ATP + H(+) = deamido-NAD(+) + diphosphate [RHEA:22860]

Sub-pathway: NAD(+) from deamido-NAD(+) (L-Gln route)
Step 1 of 1: NAD(+) synthase (glutamine-hydrolyzing) (EC 6.3.5.1). Genes: nadE (OSCT_0473, E1IAX2)
  deamido-NAD(+) + L-glutamine + ATP + H2O = L-glutamate + AMP + diphosphate + NAD(+) + H(+) [RHEA:24384]

Sub-pathway: NAD(+) from deamido-NAD(+) (ammonia route)
Step 1 of 1: NAD(+) synthase (EC 6.3.1.5). Genes: nadE (OSCT_2746, E1IHE5)
  deamido-NAD(+) + NH4(+) + ATP = AMP + diphosphate + NAD(+) + H(+) [RHEA:21188]

Not placed at a step:
Other members. Genes: OSCT_1302 (E1IDA1)

Pathway: NAD(+) biosynthesis (cofactor biosynthesis) in Oscillochloris trichoides DG-6.
